Organism: Helianthus annuus
Source: MapMan bin assignment (PLAZA 5.0)

Genes assigned to this bin (2):
- HanXRQChr09g0275881
- HanXRQChr16g0501211

MapMan bin: Protein translocation > nucleus > nucleocytoplasmic transport > nuclear pore complex (NPC) > central subcomplex > nucleoporin (NUP35)
Identifier: 23.5.1.1.6.5
Parent bin: Protein translocation > nucleus > nucleocytoplasmic transport > nuclear pore complex (NPC) > central subcomplex
